Pathway: Pantothenate and CoA biosynthesis - Pseudoclavibacter triregionum
KEGG pathway psev00770
Organism: Pseudoclavibacter triregionum (Prokaryotes > Bacteria > Actinomycetota > Pseudoclavibacter)
Projected from a reference pathway through KEGG orthologs, so not all of it need apply to this organism.
Class: Metabolism > Metabolism of cofactors and vitamins

[Pantothenate biosynthesis, valine/L-aspartate => pantothenate (module M00119, complete in this genome)]
Step 1: L-Valine <=> 3-Methyl-2-oxobutanoic acid. L-Valine + 2-Oxoglutarate <=> 3-Methyl-2-oxobutanoic acid + L-Glutamate (R01214, EC 2.6.1.42). Catalysed by branched-chain amino acid aminotransferase: ilvE_2 (USB125703_01135).
Step 2: 3-Methyl-2-oxobutanoic acid => 2-Dehydropantoate. 5,10-Methylenetetrahydrofolate + 3-Methyl-2-oxobutanoic acid + H2O <=> Tetrahydrofolate + 2-Dehydropantoate (R01226, EC 2.1.2.11). Catalysed by 3-methyl-2-oxobutanoate hydroxymethyltransferase: panB (USB125703_01704).
Step 3: 2-Dehydropantoate <=> (R)-Pantoate. (R)-Pantoate + NADP+ <=> 2-Dehydropantoate + NADPH + H+ (R02472, EC 1.1.1.169). Catalysed by 2-dehydropantoate 2-reductase: USB125703_01607.
Step 4: New starting compound: L-Aspartate => beta-Alanine. L-Aspartate <=> beta-Alanine + CO2 (R00489, EC 4.1.1.11). Catalysed by aspartate 1-decarboxylase: panD (USB125703_00684).
Step 5: (R)-Pantoate + beta-Alanine => Pantothenate. ATP + (R)-Pantoate + beta-Alanine <=> AMP + Diphosphate + Pantothenate (R02473, EC 6.3.2.1). Catalysed by pantoate--beta-alanine ligase: panC (USB125703_00529).

[Coenzyme A biosynthesis, pantothenate => CoA (module M00120, complete in this genome)]
Step 1: Pantothenate => D-4'-Phosphopantothenate. ATP + Pantothenate <=> ADP + D-4'-Phosphopantothenate (R03018, EC 2.7.1.33). Catalysed by type I pantothenate kinase: coaA (USB125703_00386).
Step 2: D-4'-Phosphopantothenate => (R)-4'-Phosphopantothenoyl-L-cysteine. CTP + D-4'-Phosphopantothenate + L-Cysteine <=> CMP + Diphosphate + (R)-4'-Phosphopantothenoyl-L-cysteine (R04231, EC 6.3.2.5). Catalysed by phosphopantothenoylcysteine decarboxylase / phosphopantothenate---cysteine ligase: coaBC (USB125703_01797).
Step 3: (R)-4'-Phosphopantothenoyl-L-cysteine => Pantetheine 4'-phosphate. (R)-4'-Phosphopantothenoyl-L-cysteine <=> Pantetheine 4'-phosphate + CO2 (R03269, EC 4.1.1.36). Catalysed by phosphopantothenoylcysteine decarboxylase / phosphopantothenate---cysteine ligase: coaBC.
Step 4: Pantetheine 4'-phosphate <=> Dephospho-CoA. ATP + Pantetheine 4'-phosphate <=> Diphosphate + Dephospho-CoA (R03035, EC 2.7.7.3). Catalysed by pantetheine-phosphate adenylyltransferase: coaD (USB125703_01203).
Step 5: Dephospho-CoA => CoA. ATP + Dephospho-CoA <=> ADP + CoA (R00130, EC 2.7.1.24). Catalysed by dephospho-CoA kinase: coaE (USB125703_01835).

[Further reactions]
  3-Aminopropanal => beta-Alanine. 3-Aminopropanal + NAD+ + H2O <=> beta-Alanine + NADH + H+ (R00904, EC 1.2.1.3). Catalysed by aldehyde dehydrogenase (NAD+): alkH (USB125703_00239).
  CoA + Apo-[acyl-carrier protein] => Acyl-carrier protein + Adenosine 3',5'-bisphosphate. CoA + Apo-[acyl-carrier protein] <=> Adenosine 3',5'-bisphosphate + Acyl-carrier protein (R01625, EC 2.7.8.7). Catalysed by holo-[acyl-carrier protein] synthase: acpS (USB125703_00380).
  Pyruvate => (S)-2-Acetolactate. (S)-2-Acetolactate + CO2 <=> 2 Pyruvate (R00226, EC 2.2.1.6). Catalysed by acetolactate synthase I/II/III large subunit: ilvB1 (USB125703_01125), ilvG (USB125703_01700); acetolactate synthase I/III small subunit: ilvH (USB125703_01126).
  (S)-2-Acetolactate => (R)-2,3-Dihydroxy-3-methylbutanoate. (R)-2,3-Dihydroxy-3-methylbutanoate + NADP+ <=> (S)-2-Acetolactate + NADPH + H+ (R04439, EC 1.1.1.86). Catalysed by ketol-acid reductoisomerase: ilvC (USB125703_01127).
  (R)-2,3-Dihydroxy-3-methylbutanoate => 3-Methyl-2-oxobutanoic acid. (R)-2,3-Dihydroxy-3-methylbutanoate <=> 3-Methyl-2-oxobutanoic acid + H2O (R04441, EC 4.2.1.9). Catalysed by dihydroxy-acid dehydratase: ilvD (USB125703_01124).
  3-Ureidopropionate => beta-Alanine. 3-Ureidopropionate + H2O <=> beta-Alanine + CO2 + Ammonia (R00905, EC 3.5.1.6). Catalysed by beta-ureidopropionase / N-carbamoyl-L-amino-acid hydrolase: USB125703_01699.
  Pantetheine => Pantetheine 4'-phosphate. ATP + Pantetheine <=> ADP + Pantetheine 4'-phosphate (R02971, EC 2.7.1.33). Catalysed by type I pantothenate kinase: coaA.
  N-((R)-Pantothenoyl)-L-cysteine => (R)-4'-Phosphopantothenoyl-L-cysteine. ATP + N-((R)-Pantothenoyl)-L-cysteine <=> ADP + (R)-4'-Phosphopantothenoyl-L-cysteine (R04391, EC 2.7.1.33). Catalysed by type I pantothenate kinase: coaA.

[Modules complete in this genome]
  Valine/isoleucine biosynthesis, pyruvate => valine / 2-oxobutanoate => isoleucine (M00019)
  Pantothenate biosynthesis, valine/L-aspartate => pantothenate (M00119)
  Coenzyme A biosynthesis, pantothenate => CoA (M00120)
